Pathway: Glycerolipid metabolism - Enterococcus mundtii
KEGG pathway emu00561
Organism: Enterococcus mundtii (Prokaryotes > Bacteria > Bacilli > Enterococcus)
Genes are placed on KEGG's reference pathway by orthology. The organism may not use every step.
Class: Metabolism > Lipid metabolism

Reactions
- 1-Acyl-sn-glycerol 3-phosphate => Phosphatidate. Phosphatidate + CoA <=> 1-Acyl-sn-glycerol 3-phosphate + Acyl-CoA (R02241, EC 2.3.1.51). Catalysed by 1-acyl-sn-glycerol-3-phosphate acyltransferase: EMQU_2584.
- Glycerol => sn-Glycerol 3-phosphate. ATP + Glycerol <=> ADP + sn-Glycerol 3-phosphate (R00847, EC 2.7.1.30). Catalysed by glycerol kinase: glpK (EMQU_0357).
- Acyl phosphate + sn-Glycerol 3-phosphate => 1-Acyl-sn-glycerol 3-phosphate. Acyl phosphate + sn-Glycerol 3-phosphate <=> 1-Acyl-sn-glycerol 3-phosphate + Orthophosphate (R12241, EC 2.3.1.275). Catalysed by acyl phosphate:glycerol-3-phosphate acyltransferase: EMQU_1116.
- 1,2-Diacyl-sn-glycerol => Phosphatidate. ATP + 1,2-Diacyl-sn-glycerol <=> ADP + Phosphatidate (R02240, EC 2.7.1.107). Catalysed by diacylglycerol kinase (ATP): dgkA (EMQU_1602).
- Diglucosyldiacylglycerol => Glycerophosphoglycoglycerolipid. Phosphatidylglycerol + Diglucosyldiacylglycerol <=> 1,2-Diacyl-sn-glycerol + Glycerophosphoglycoglycerolipid (R05081, EC 2.7.8.20). Catalysed by lipoteichoic acid synthase: EMQU_2170, mdoB (EMQU_1774).
- Digalactosyl-diacylglycerol => 1,2-Diacyl-3-beta-D-galactosyl-sn-glycerol. Digalactosyl-diacylglycerol + H2O <=> 1,2-Diacyl-3-beta-D-galactosyl-sn-glycerol + D-Galactose (R04470, EC 3.2.1.22). Catalysed by alpha-galactosidase: EMQU_1388, EMQU_1587.
- 1,2-Diacyl-sn-glycerol => 1,2-Diacyl-3-alpha-D-glucosyl-sn-glycerol. UDP-glucose + 1,2-Diacyl-sn-glycerol <=> UDP + 1,2-Diacyl-3-alpha-D-glucosyl-sn-glycerol (R10850, EC 2.4.1.337). Catalysed by 1,2-diacylglycerol 3-alpha-glucosyltransferase: EMQU_0957.
- 1,2-Diacyl-3-alpha-D-glucosyl-sn-glycerol => alpha-Kojibiosyldiacylglycerol. UDP-glucose + 1,2-Diacyl-3-alpha-D-glucosyl-sn-glycerol <=> UDP + alpha-Kojibiosyldiacylglycerol (R05164, EC 2.4.1.208). Catalysed by 1,2-diacylglycerol-3-alpha-glucose alpha-1,2-glucosyltransferase: EMQU_0956.
- alpha-Kojibiosyldiacylglycerol => Glycerophosphoglycoglycerolipid. Phosphatidylglycerol + alpha-Kojibiosyldiacylglycerol <=> 1,2-Diacyl-sn-glycerol + Glycerophosphoglycoglycerolipid (R10849, EC 2.7.8.20). Catalysed by lipoteichoic acid synthase: EMQU_2170, mdoB.
- Glycerone => Glycerone phosphate. Phosphoenolpyruvate + Glycerone <=> Pyruvate + Glycerone phosphate (R01012, EC 2.7.1.121). Catalysed by phosphoenolpyruvate---glycerone phosphotransferase subunit DhaK: dhaK2 (EMQU_0380); phosphoenolpyruvate---glycerone phosphotransferase subunit DhaL: dhaL (EMQU_0381); phosphoenolpyruvate---glycerone phosphotransferase subunit DhaM: EMQU_0379.
- D-Glyceraldehyde <=> D-Glycerate. D-Glyceraldehyde + NAD+ + H2O <=> D-Glycerate + NADH + H+ (R01752, EC 1.2.1.3). Catalysed by aldehyde dehydrogenase (NAD+): EMQU_0481.
- D-Glycerate => 2-Phospho-D-glycerate. D-Glycerate + ATP <=> 2-Phospho-D-glycerate + ADP (R08572, EC 2.7.1.165). Catalysed by glycerate 2-kinase: EMQU_2148.
- Acyl-[acyl-carrier protein] => Acyl phosphate. Acyl-[acyl-carrier protein] + Orthophosphate <=> Acyl phosphate + Acyl-carrier protein (R12240, EC 2.3.1.274). Catalysed by phosphate acyltransferase: plsX (EMQU_0121).

Compounds on the reference map, across all species
UDP-glucose; Acyl-CoA; sn-Glycerol 3-phosphate; D-Glucose 1-phosphate; Glycerone phosphate; Glycerol; Fatty acid; Acyl-[acyl-carrier protein]; Glycerone; 3-Phospho-D-glycerate; D-Glycerate; Phosphatidate; Triacylglycerol; D-Glyceraldehyde; 2-Phospho-D-glycerate; 1,2-Diacyl-sn-glycerol; 1-Acyl-sn-glycerol 3-phosphate; 3-Hydroxypropanal; 1-Acylglycerol; Acyl phosphate; Propane-1,3-diol; 1,2-Diacyl-3-beta-D-galactosyl-sn-glycerol; 3-D-Glucosyl-1,2-diacylglycerol; 2-Acyl-3-O-(beta-D-galactosyl)-sn-glycerol; 1,2-Diacyl-3-[3-(alpha-D-N-acetylneuraminyl)-beta-D-galactosyl]-sn-glycerol; 3-beta-D-Galactosyl-sn-glycerol; Digalactosyl-diacylglycerol; Acyl1-monogalactosyl-diacylglycerol; Diglucosyldiacylglycerol; Glycerophosphoglycoglycerolipid; Lipoteichoic acid; 1,2-Diacyl-3-alpha-D-glucosyl-sn-glycerol; alpha-Kojibiosyldiacylglycerol; UDP-6-sulfoquinovose; Sulfoquinovosyldiacylglycerol; Glycerophosphoglycoglycerolipid; Lipoteichoic acid; 1,2-Diacyl-3-O-[beta-D-galactosyl-(1->6)-beta-D-galactosyl]-sn-glycerol

Related pathways
- Glycolysis / Gluconeogenesis; Fatty acid degradation; Glycerophospholipid metabolism
